Organism: Saccharum spontaneum
Source: MapMan bin assignment (PLAZA 5.0)

Genes assigned to this bin (1):
- Sspon.05G0007200-1A

MapMan bin: RNA processing > pre-mRNA splicing > spliceosome assembly and disassembly > Intron-Lariat Spliceosome (ILS) complex > component STIPL
Identifier: 16.2.7.3.2
Parent bin: RNA processing > pre-mRNA splicing > spliceosome assembly and disassembly > Intron-Lariat Spliceosome (ILS) complex
